# Protein biosynthesis > ribosome biogenesis > large ribosomal subunit (LSU) > LSU processome > pre-60S ribosomal subunit nuclear export > NOC export complexes > component NOC3

Organism: Ananas comosus
Source: MapMan bin assignment (PLAZA 5.0)

Genes assigned to this bin (1):
- Aco027689

Identifier: 17.1.2.2.2.1.3
Parent bin: Protein biosynthesis > ribosome biogenesis > large ribosomal subunit (LSU) > LSU processome > pre-60S ribosomal subunit nuclear export > NOC export complexes
